Glycerolipid metabolism in unclassified Christensenellaceae-Catabacteriaceae (metagenomic species pangenome msp_0298)
Subsystem of Gut microbiome atlas model msp_0298, a genome-scale metabolic model of unclassified Christensenellaceae-Catabacteriaceae (metagenomic species pangenome msp_0298). It holds 13 reactions.
The model file names no subsystems; reactions are grouped by the subsystem or pathway that their identifiers have in BiGG, VMH, KEGG or MetaCyc, so a group may be only a fragment of its pathway.

- NADH + H+ + D-Glyceraldehyde -> NAD + Glycerol in the cytosol. Glycerol:NAD+ oxidoreductase (EC 1.1.1.1, 1.1.1.2, 1.1.1.21, 1.1.1.72), no gene assigned.
- ATP + Glycerol -> ADP + Glycerol-3-phosphate in the cytosol. ATP:glycerol 3-phosphotransferase (EC 2.7.1.30), no gene assigned.
- Glycerol-3-phosphate + Acyl-CoA -> CoA + 1-Acyl-sn-glycerol 3-phosphate in the cytosol. acyl-CoA:sn-glycerol-3-phosphate 1-O-acyltransferase (EC 2.3.1.15), no gene assigned.
- 1-Acyl-sn-glycerol 3-phosphate + Acyl-CoA -> CoA + 1,2-diacyl-sn-glycerol 3-phosphate in the cytosol. 1-acylglycerol-3-phosphate O-acyltransferase (EC 2.3.1.51), no gene assigned.
- NADPH + H+ + D-Glyceraldehyde -> NADP + Glycerol in the cytosol. Glycerol:NADP+ oxidoreductase (EC 1.1.1.1, 1.1.1.2, 1.1.1.21, 1.1.1.72), no gene assigned.
- H2O + NAD + D-Glyceraldehyde -> NADH + 2 H+ + Glycerate in the cytosol. D-Glyceraldehyde:NAD+ oxidoreductase (EC 1.2.1.3), no gene assigned.
- H2O + DGDG -> Galactose + MGDG in the cytosol. Digalactosyl-diacylglycerol galactohydrolase (EC 3.2.1.22), no gene assigned.
- H2O + Glyceride -> Carboxylic acid + H+ + Glycerol in the cytosol. Glycerol-ester acylhydrolase (EC 3.1.1.23, 3.1.1.79), no gene assigned.
- ATP + 1,2-Diacyl-sn-glycerol -> ADP + 1,2-diacyl-sn-glycerol 3-phosphate in the cytosol. ATP:1,2-diacylglycerol 3-phosphotransferase (EC 2.7.1.107), no gene assigned.
- H2O + 1,2-Diacyl-sn-glycerol -> Carboxylic acid + H+ + Glyceride in the cytosol. 1,2-Diacyl-sn-glycerol acylhydrolase (EC 3.1.1.3, 3.1.1.79), no gene assigned.
- UDP-glucose + 1,2-Diacyl-sn-glycerol <-> UDP + Glcbeta1->3acyl2Gro in the cytosol. UDPglucose:1,2-diacylglycerol 3-D-glucosyltransferase (EC 2.4.1.157), no gene assigned.
- UDP-glucose + Glcbeta1->3acyl2Gro <-> UDP + Diglucosyl-diacylglycerol in the cytosol. Diglucosyl diacylglycerol synthase (EC 2.4.1.-), no gene assigned.
- Phosphatidylglycerol + Diglucosyl-diacylglycerol <-> 1,2-Diacyl-sn-glycerol + Glycerophosphoglycoglycerolipid in the cytosol. Phosphatidylglycerol:membrane-derived-oligosaccharide-D-glucose (EC 2.7.8.20), no gene assigned.